UMP biosynthesis via de novo pathway in Gossypium gossypioides

Class: Pyrimidine metabolism. Proteins placed by automatic annotation (unreviewed entries).

Sub-pathway: (S)-dihydroorotate from bicarbonate
Step 1 of 3: carbamoyl-phosphate synthase (ammonia) (EC 6.3.4.16). Genes: Gogos_017653 (A0A7J9BBD8)
  hydrogencarbonate + NH4(+) + 2 ATP = carbamoyl phosphate + 2 ADP + phosphate + 2 H(+) [RHEA:18029]

Sub-pathway: UMP from orotate
Step 2 of 2: orotidine-5'-phosphate decarboxylase (EC 4.1.1.23); orotate phosphoribosyltransferase (EC 2.4.2.10). Genes: Gogos_001068 (A0A7J9CUZ5), Gogos_021386 (A0A7J9CXG7)
  orotidine 5'-phosphate + H(+) = UMP + CO2 [RHEA:11596]
  orotidine 5'-phosphate + diphosphate = orotate + 5-phospho-alpha-D-ribose 1-diphosphate [RHEA:10380]
